A KEGG organism pathway
Organism: Anser brachyrhynchus (Pink-footed goose)
Genes are placed on KEGG's reference pathway by orthology. The organism may not use every step.
Only part of this genome's gene assignments is listed here.

[Reactions]
- UDP-glucose <=> UDP-glucuronate. UDP-glucose + H2O + 2 NAD+ <=> UDP-glucuronate + 2 NADH + 2 H+ (R00286, EC 1.1.1.22). Catalysed by UDPglucose 6-dehydrogenase: UGDH (308194652).
- D-Glucuronate <=> L-Gulonate. L-Gulonate + NADP+ <=> D-Glucuronate + NADPH + H+ (R01481, EC 1.1.1.2). Catalysed by alcohol dehydrogenase (NADP+): AKR1A1 (308198955).
- D-Xylulose <=> D-Xylulose 5-phosphate. ATP + D-Xylulose <=> ADP + D-Xylulose 5-phosphate (R01639, EC 2.7.1.17). Catalysed by xylulokinase: XYLB (308189264).
- Xylitol <=> D-Xylose. Xylitol + NADP+ <=> D-Xylose + NADPH + H+ (R01431, EC 1.1.1.21). Catalysed by aldehyde reductase: LOC308198276 (308198276), LOC308198284 (308198284).
- D-Ribulose <=> D-Ribulose 5-phosphate. ATP + D-Ribulose <=> ADP + D-Ribulose 5-phosphate (R01526, EC 2.7.1.47). Catalysed by D-ribulokinase: FGGY (308199090).
- L-Arabitol <=> L-Arabinose. L-Arabitol + NAD+ <=> L-Arabinose + NADH + H+ (R01758, EC 1.1.1.21). Catalysed by aldehyde reductase: LOC308198276, LOC308198284.
- L-Arabitol <=> L-Arabinose. L-Arabitol + NADP+ <=> L-Arabinose + NADPH + H+ (R01759, EC 1.1.1.21). Catalysed by aldehyde reductase: LOC308198276, LOC308198284.

The pathway described above: Pentose and glucuronate interconversions - Anser brachyrhynchus (Pink-footed goose)
KEGG pathway abrc00040
Class: Metabolism > Carbohydrate metabolism
